ATF4: predicted functional interactions
Reactome functional interaction network. Organism: Homo sapiens.

ATF4 has a predicted functional interaction (classifier score) with BATF (0.89), BATF2 (0.89), BATF3 (0.89), CEBPA (0.91), CEBPD (0.91), CEBPE (0.91), CREB3 (0.90), DAPK3 (0.91), EGLN3 (0.91), FOS (0.93), GABBR1 (0.91), GABBR2 (0.91), JDP2 (0.89), JUN (0.93), MAF (0.90), NFE2L1 (0.91), NFE2L2 (0.93), XBP1 (0.90).